Cytokine-cytokine receptor interaction - Bos taurus (cow)
KEGG pathway bta04060
Organism: Bos taurus (cow) (Eukaryotes > Animals > Mammals > Artiodactyla)
Derived from the reference map by orthology, which does not show that the pathway is active here.
Class: Environmental Information Processing > Signaling molecules and interaction

Cytokines are soluble extracellular proteins or glycoproteins that are crucial intercellular regulators and mobilizers of cells engaged in innate as well as adaptive inflammatory host defenses, cell growth, differentiation, cell death, angiogenesis, and development and repair processes aimed at the restoration of homeostasis. Cytokines are released by various cells in the body, usually in response to an activating stimulus, and they induce responses through binding to specific receptors on the cell surface of target cells. Cytokines can be grouped by structure into different families and their receptors can likewise be grouped.

## Interactions and regulation (reference wiring, genes placed by orthology)
IL6 activates the complex of IL6ST + IL6R.
IFNAC group (IFNAC, IFNA16, IFNAA, IFNAH, IFNAD, IFNAG, INFAF, 523244 [IFNA], 517108 [IFNA], 618947 [IFNA], 787343 [IFNA], 100335490 [IFNA], 783912 [IFNA], 617556 [IFNA], 132345931 [IFNA]) activates the complex of IFNAR2 + IFNAR1.
TNF activates TNFRSF1A and TNFRSF1B.
CCL1 activates CCR8 and ACKR4.
CCL25 activates CCR9 and ACKR4.
CCL19 activates ACKR4 and CCR7.
CCL21 activates ACKR4 and CCR7.
CCL3 group (CCL3, 525415 [CCL3], 616364 [CCL3], 100297044 [CCL3]) activates CCR5.
CCL4 activates CCR5.
GRO1/CXCL2/CXCL3 activates CXCR1 and CXCR2.
CXCL5 activates CXCR1 and CXCR2.
CXCL8 activates CXCR1 and CXCR2.
IL2 activates the complex of IL2RG + IL2RB/510185 [IL2RB] + IL2RA and the complex of IL2RG + IL2RB/510185 [IL2RB].
IL4 activates the complex of IL4R + IL2RG.
IL7 activates the complex of IL7R + IL2RG.
IL11 activates the complex of IL11RA + IL6ST.
IL12A/IL12B activates the complex of IL12RB2 + IL12RB1.
IL23A activates the complex of IL12RB1 + IL23R.
IFNB1 group (IFNB1, IFNB3, 525550 [IFNB], 517016 [IFNB], 784525 [IFNB], 100848709 [IFNB], 616977 [IFNB], 112441480 [IFNB], 112447877 [IFNB], 112447878 [IFNB], 112447879 [IFNB], 112447880 [IFNB], 112441471 [IFNB]) activates the complex of IFNAR2 + IFNAR1.
IFNW1 group (IFNW1, 100299481 [IFNW], 618859 [IFNW], 100298530 [IFNW], 523509 [IFNW], 618985 [IFNW], 100298573 [IFNW], 100847720 [IFNW], 104968438 [IFNW], IFN-TAU, 513706 [IFNW], 515485 [IFNW], 515953 [IFNW], IFN-tau-c1, 617112 [IFNW], 617135 [IFNW], 618801 [IFNW], 618943 [IFNW], 619113 [IFNW], 781778 [IFNW], 781853 [IFNW], 781948 [IFNW], 101908039 [IFNW], 107132683 [IFNW], 132345930 [IFNW]) activates the complex of IFNAR2 + IFNAR1.
IFNK activates the complex of IFNAR2 + IFNAR1.
IFNE activates the complex of IFNAR2 + IFNAR1.
IFNG activates the complex of IFNGR2 + IFNGR1.
LTA activates TNFRSF1A, TNFRSF1B and LTBR.
LTB activates LTBR.
TNFSF14 activates LTBR and TNFRSF6B.
FASLG activates TNFRSF6B and FAS.
TGFB1 is linked to the complex of TGFBR1 + TGFBR2 (relation type not given).
TGFB2 is linked to the complex of TGFBR1 + TGFBR2 (relation type not given).
TGFB3 is linked to the complex of TGFBR1 + TGFBR2 and the complex of ACVRL1 + TGFBR2 (relation type not given).
GDF15 is linked to TGFBR2 (relation type not given).
BMP2 activates the complex of BMPR1A + ACVR2A, the complex of BMPR1A + ACVR2B, the complex of BMPR1A + BMPR2, the complex of ACVR2A + BMPR1B, the complex of BMPR1B + ACVR2B and the complex of BMPR2 + BMPR1B.
BMP4 activates the complex of BMPR1A + ACVR2A, the complex of BMPR1A + ACVR2B, the complex of BMPR1A + BMPR2, the complex of ACVR2A + BMPR1B, the complex of BMPR1B + ACVR2B and the complex of BMPR2 + BMPR1B.
GDF5 activates the complex of BMPR1A + ACVR2A, the complex of BMPR1A + ACVR2B, the complex of BMPR1A + BMPR2, the complex of ACVR2A + BMPR1B, the complex of BMPR1B + ACVR2B and the complex of BMPR2 + BMPR1B.
GDF6 activates the complex of BMPR1A + ACVR2A, the complex of BMPR1A + ACVR2B, the complex of BMPR1A + BMPR2, the complex of ACVR2A + BMPR1B, the complex of BMPR1B + ACVR2B and the complex of BMPR2 + BMPR1B.
CCL17 activates CCR4.
CCL22 activates CCR4.
CCL5 activates CCR4, CCR5, CCR3 and CCR1/529196 [CCR1].
PPBP activates CXCR2.
PF4 activates CXCR3.
CXCL9 activates CXCR3.
CXCL10 activates CXCR3.
CXCL11 activates CXCR3.
IL9 activates the complex of IL9R + IL2RG.
IL15 activates the complex of IL15RA + IL2RG + IL2RB/510185 [IL2RB].
IL21 activates the complex of IL21R + IL2RG.
IL27/EBI3 activates the complex of IL27RA + IL6ST.
IL1A activates the complex of IL1RAP + IL1R1 and IL1R2.
IL1B activates the complex of IL1RAP + IL1R1 and IL1R2.
IL1RN activates IL1R2.
IL1RN inhibits the complex of IL1RAP + IL1R1.
IL36RN activates the complex of IL1RAP + IL36R.
TNFSF15 activates TNFRSF6B and TNFRSF25.
TNFSF10 activates 784541 [TNFRSF10A_B]/104968444 [TNFRSF10A_B] and TNFRSF10D.
GDF2 is linked to the complex of ACVRL1 + ACVR2A and the complex of ACVRL1 + BMPR2 (relation type not given).
BMP10 is linked to the complex of ACVRL1 + ACVR2A and the complex of ACVRL1 + BMPR2 (relation type not given).
INHA is linked to ACVR2A and ACVR2B (relation type not given).
BMP3 is linked to ACVR2B (relation type not given).
GDF7 activates the complex of BMPR1A + ACVR2A, the complex of BMPR1A + ACVR2B, the complex of BMPR1A + BMPR2, the complex of ACVR2A + BMPR1B, the complex of BMPR1B + ACVR2B and the complex of BMPR2 + BMPR1B.
BMP15 activates the complex of BMPR2 + BMPR1B.
CCL3 group activates CCR1/529196 [CCR1].
CCL8 activates CCR5, ACKR4, CCR2 and CCR1/529196 [CCR1].
CCL14 activates CCR1/529196 [CCR1].
CXCL13 activates CXCR3 and CXCR5.
CXCL12 activates CXCR4 and ACKR3.
CXCL16 activates CXCR6.
TSLP activates the complex of CRLF2/529792 [TSLPR] + IL7R.
IL3 activates the complex of IL3RA/132342083 [IL3RA] + CSF2RB.
CLCF1 activates the complex of CNTFR + LIFR + IL6ST.
CNTF activates the complex of CNTFR + LIFR + IL6ST.
CTF1/CTF2 activates the complex of LIFR + IL6ST.
LIF activates the complex of LIFR + IL6ST.
IL36A activates the complex of IL1RAP + IL36R.
IL36B activates the complex of IL1RAP + IL36R.
IL36G activates the complex of IL1RAP + IL36R.
IL38 activates the complex of IL1RAP + IL36R.
IL37 activates the complex of IL18RAP + IL18R1.
IL18 activates the complex of IL18RAP + IL18R1.
EDA activates EDAR.
EDA activates EDA2R.
NGF activates NGFR.
GDF10 is linked to the complex of ACVR1B + ACVR2A (relation type not given).
GDF11 is linked to the complex of TGFBR1 + ACVR2A, the complex of TGFBR1 + ACVR2B, the complex of ACVR1B + ACVR2A and the complex of ACVR1B + ACVR2B (relation type not given).
CCL16 activates CCR1/529196 [CCR1].
508666 [CCL15_23] activates CCR1/529196 [CCR1].
508666 [CCL15_23] activates CCR3.
IL5 activates the complex of IL5RA + CSF2RB.
CSF2 activates the complex of CSF2RB + CSF2RA.
IL4 activates IL4R, the complex of IL13RA1 + IL4R and the complex of IL4R + IL13RA2.
OSM activates the complex of LIFR + IL6ST.
OSM activates the complex of OSMR + IL6ST.
IL17A activates the complex of IL17RA + IL17RC.
IL33 activates the complex of IL33R + IL1RAP.
TNFSF11 activates TNFRSF11B and TNFRSF11A.
TNFSF12/100568284 [TNFSF12] activates TNFRSF12A.
CD70 activates CD27.
TNFSF8 activates TNFRSF8.
INHBA is linked to the complex of ACVR1B + ACVR2A and the complex of ACVR1B + ACVR2B (relation type not given).
INHBB is linked to the complex of ACVR1B + ACVR2A, the complex of ACVR1B + ACVR2B, the complex of ACVR1C + ACVR2A and the complex of ACVR1C + ACVR2B (relation type not given).
GDF1 is linked to the complex of ACVR1B + ACVR2A, the complex of ACVR1B + ACVR2B, the complex of ACVR1C + ACVR2A and the complex of ACVR1C + ACVR2B (relation type not given).
GDF3 is linked to the complex of ACVR1B + ACVR2A, the complex of ACVR1B + ACVR2B, the complex of ACVR1C + ACVR2A and the complex of ACVR1C + ACVR2B (relation type not given).
NODAL is linked to the complex of ACVR1B + ACVR2A, the complex of ACVR1B + ACVR2B, the complex of ACVR1C + ACVR2A and the complex of ACVR1C + ACVR2B (relation type not given).
MSTN activates the complex of TGFBR1 + ACVR2B and the complex of ACVR1B + ACVR2B.
BMP5 activates the complex of ACVR2A + ACVR1, the complex of ACVR1 + ACVR2B, the complex of BMPR2 + ACVR1, the complex of BMPR1A + ACVR2A, the complex of BMPR1A + ACVR2B, the complex of BMPR1A + BMPR2, the complex of BMPR1B + ACVR2A, the complex of BMPR1B + ACVR2B and the complex of BMPR2 + BMPR1B.
BMP6 activates the complex of ACVR2A + ACVR1, the complex of ACVR1 + ACVR2B, the complex of BMPR2 + ACVR1, the complex of BMPR1A + ACVR2A, the complex of BMPR1A + ACVR2B, the complex of BMPR1A + BMPR2, the complex of BMPR1B + ACVR2A, the complex of BMPR1B + ACVR2B and the complex of BMPR2 + BMPR1B.
BMP7 activates the complex of ACVR2A + ACVR1, the complex of ACVR1 + ACVR2B, the complex of BMPR2 + ACVR1, the complex of BMPR1A + ACVR2A, the complex of BMPR1A + ACVR2B, the complex of BMPR1A + BMPR2, the complex of BMPR1B + ACVR2A, the complex of BMPR1B + ACVR2B and the complex of BMPR2 + BMPR1B.
BMP8B/BMP8A activates the complex of ACVR2A + ACVR1, the complex of ACVR1 + ACVR2B, the complex of BMPR2 + ACVR1, the complex of BMPR1A + ACVR2A, the complex of BMPR1A + ACVR2B, the complex of BMPR1A + BMPR2, the complex of BMPR1B + ACVR2A, the complex of BMPR1B + ACVR2B and the complex of BMPR2 + BMPR1B.
CCL2 activates CCR2.
CCL11 activates CCR3.
CCL24 activates CCR3.
CCL26 activates CCR3.
XCL1/XCL2 activates XCR1.
IL13 activates the complex of IL13RA1 + IL4R, the complex of IL4R + IL13RA2, IL13RA1 and IL13RA2.
IL10 activates the complex of IL10RB + IL10RA.
IL19 activates the complex of IL20RA + IL20RB.
IL17F activates the complex of IL17RA + IL17RC.
IL17B activates IL17RB.
CD40LG/112445051 [TNFSF5] activates CD40.
TNFSF9 activates TNFRSF9.
TNFSF4 activates TNFRSF4.
TNFSF18 activates TNFRSF18.
GDF9 is linked to the complex of ACVR1B + BMPR2 (relation type not given).
CCL27/508933 [CCL27] activates CCR2, CCR3 and CCR10.
CCL28 activates CCR3 and CCR10.
CCL20 activates CCR6.
CX3CL1 activates CX3CR1.
EPO activates EPOR.
GH1 activates GHR.
PRL group (PRL, CSH2, PRP1, PRP3, PRP14, PRP6, PRP4, PRP9, PRP8, PRP2, 100298767 [PRL], PRP-VII) activates PRLR.
THPO activates MPL.
IL20 activates the complex of IL20RA + IL20RB and the complex of IL22RA1 + IL20RB.
IL24 activates the complex of IL20RA + IL20RB and the complex of IL22RA1 + IL20RB.
IL22 activates the complex of IL10RB + IL22RA1.
IL26 activates the complex of IL20RA + IL10RB.
IL25 activates the complex of IL17RB + IL17RA.
TNFSF13 activates TNFRSF17 and TNFRSF13B.
TNFSF13B activates TNFRSF17, TNFRSF13B and TNFRSF13C.
AMH is linked to the complex of ACVR1 + AMHR2 and the complex of BMPR1A + AMHR2 (relation type not given).
CSF3 activates CSF3R.
LEP activates LEPR.
IFNL3/112441453 [IFNL2_3] activates the complex of IL10RB + IFNLR1.
IL34 activates CSF1R.
CSF1 activates CSF1R.

## Genes
CCL1 (786156): C-C motif chemokine 1 [K05514]
CCL25 (615986): C-C motif chemokine 25 precursor [K13072]
CCL19 (509167): C-C motif chemokine 19 precursor [K05512]
CCL21 (511112): C-C motif chemokine 21 precursor [K16062]
CCL3 (282170): C-C motif chemokine 3 precursor [K05408]
525415: C-C motif chemokine 3 [K05408]
616364: C-C motif chemokine 3 [K05408]
100297044: C-C motif chemokine 3 [K05408]
CCL4 (414347): C-C motif chemokine 4 precursor [K12964]
CCL17 (100140488): C-C motif chemokine 17 [K21083]
CCL22 (616996): C-C motif chemokine 22 precursor [K21095]
CCL5 (327712): C-C motif chemokine 5 precursor [K12499]
CCL8 (281044): C-C motif chemokine 8 precursor [K16596]
CCL14 (616723): C-C motif chemokine 14 precursor [K21092]
CCL16 (616732): C-C motif chemokine 16 [K21093]
508666: C-C motif chemokine 23 precursor [K05511]
CCL2 (281043): C-C motif chemokine 2 precursor [K14624]
CCL11 (404072): eotaxin precursor [K16597]
CCL24 (617258): C-C motif chemokine 24 precursor [K21097]
CCL26 (508387): C-C motif chemokine 26 precursor [K21096]
508933: uncharacterized protein LOC508933 [K16598]
CCL27 (101902682): C-C motif chemokine 27 [K16598]
CCL28 (535328): C-C motif chemokine 28 precursor [K05513]
CCL20 (281666): C-C motif chemokine 20 precursor [K14625]
GRO1 (281212): growth-regulated protein homolog alpha precursor [K05505]
CXCL2 (281214): growth-regulated protein homolog gamma precursor [K05505]
CXCL3 (613667): chemokine (C-X-C motif) ligand 3 precursor [K05505]
CXCL5 (281735): C-X-C motif chemokine 6 precursor [K05506]
CXCL8 (280828): interleukin-8 precursor [K10030]
PPBP (613723): platelet basic protein [K10029]
PF4 (507790): platelet factor 4 precursor [K05407]
CXCL9 (513990): C-X-C motif chemokine 9 precursor [K05416]
CXCL10 (615107): C-X-C motif chemokine 10 precursor [K12671]
CXCL11 (516104): C-X-C motif chemokine 11 precursor [K12672]
CXCL13 (511674): C-X-C motif chemokine 13 precursor [K10032]
CXCL12 (613811): stromal cell-derived factor 1 precursor [K10031]
CXCL16 (511671): C-X-C motif chemokine 16 precursor [K10035]
CXCL14 (511771): C-X-C motif chemokine 14 precursor [K10033]
CXCL17 (788717): C-X-C motif chemokine 17 precursor [K22627]
XCL1 (319096): lymphotactin precursor [K05507]
XCL2 (100295210): lymphotactin [K05507]
CX3CL1 (517354): fractalkine isoform X1 [K05508]
IL2 (280822): interleukin-2 precursor [K05429]
IL4 (280824): interleukin-4 precursor [K05430]
IL7 (280827): interleukin-7 precursor [K05431]
IL9 (613392): interleukin-9 [K05432]
IL15 (281248): interleukin-15 precursor [K05433]
IL21 (378475): interleukin-21 precursor [K05434]
TSLP (617637): thymic stromal lymphopoietin [K05436]
IL3 (280823): interleukin-3 precursor [K04736]
IL5 (280825): interleukin-5 precursor [K05428]
CSF2 (281095): granulocyte-macrophage colony-stimulating factor precursor [K05427]
IL13 (281247): interleukin-13 precursor [K05435]
EPO (280784): erythropoietin precursor [K05437]
GH1 (280804): somatotropin precursor [K05438]
PRL (280901): prolactin precursor [K05439]
100298767: chorionic somatomammotropin hormone 2 precursor [K05439]
CSH2 (281097): chorionic somatomammotropin hormone 2 isoform 2 [K05439]
PRP1 (281429): placental prolactin-related protein 1 precursor [K05439]
PRP3 (281430): placental prolactin-related protein 3 precursor [K05439]
PRP14 (282007): prolactin-related protein 14 precursor [K05439]
PRP6 (404081): prolactin-related protein VI precursor [K05439]
PRP4 (406200): placental prolactin-related protein 4 precursor [K05439]
PRP-VII (497206): prolactin-related protein VII precursor [K05439]
PRP9 (519859): prolactin-related protein IX precursor [K05439]
PRP8 (613971): prolactin-related protein VIII precursor [K05439]
PRP2 (790470): placental prolactin-related protein 2 precursor [K05439]
THPO (538672): thrombopoietin precursor [K06854]
CSF3 (281096): granulocyte colony-stimulating factor precursor [K05423]
LEP (280836): leptin precursor [K05424]
IL6 (280826): interleukin-6 precursor [K05405]
IL11 (100337295): interleukin-11 [K05417]
IL12A (281856): interleukin-12 subunit alpha precursor [K05406]
IL12B (281857): interleukin-12 subunit beta precursor [K05425]
IL23A (511022): interleukin-23 subunit alpha precursor [K05426]
IL27 (614927): interleukin-27 subunit alpha precursor [K22629]
EBI3 (514933): interleukin-27 subunit beta precursor [K24476]
CLCF1 (100336481): cardiotrophin-like cytokine factor 1 isoform X1 [K05421]
CNTF (100848228): ciliary neurotrophic factor [K05420]
CTF1 (514803): cardiotrophin-1 [K05422]
CTF2 (104968805): cardiotrophin-2-like [K24382]
LIF (280840): leukemia inhibitory factor precursor [K05419]
OSM (319086): oncostatin-M precursor [K05418]
IL10 (281246): interleukin-10 precursor [K05443]
IL19 (527634): interleukin-19 [K05444]
IL20 (515533): interleukin-20 [K22667]
IL24 (526285): interleukin-24 [K22668]
IL22 (507778): interleukin-22 precursor [K05445]
IL26 (782075): interleukin-26 precursor [K05446]
IFNL3 (100620067): interferon lambda-3 precursor [K22669]
112441453: interferon lambda-3 [K22669]
IFNAC (281236): interferon alpha-C precursor [K05414]
IFNA16 (510726): interferon alpha-H [K05414]
523244: interferon alpha [K05414]
517108: interferon alpha [K05414]
618947: interferon alpha [K05414]
787343: interferon alpha [K05414]
IFNAA (515951): interferon alpha-A precursor [K05414]
IFNAH (100329207): interferon alpha-H precursor [K05414]
100335490: interferon alpha [K05414]
IFNAD (100329204): interferon alpha-D [K05414]
IFNAG (100329206): interferon alpha-G precursor [K05414]
INFAF (100329210): interferon alpha-F precursor [K05414]
783912: interferon alpha [K05414]
617556: interferon alpha [K05414]
132345931: interferon alpha [K05414]
IFNB1 (281845): interferon beta precursor [K05415]
525550: interferon beta [K05415]
517016: interferon beta [K05415]
784525: interferon beta [K05415]
IFNB3 (618946): interferon beta-3 precursor [K05415]
100848709: interferon beta [K05415]
616977: interferon beta [K05415]
112441480: interferon beta [K05415]
112447877: interferon beta [K05415]
112447878: interferon beta [K05415]
112447879: interferon beta [K05415]
112447880: interferon beta [K05415]
112441471: interferon beta [K05415]
100299481: interferon omega-1 [K05440]
IFNW1 (281847): interferon omega-1 precursor [K05440]
618859: interferon omega-1 [K05440]
100298530: interferon omega-1 [K05440]
523509: interferon omega-1 [K05440]
618985: interferon omega-1 [K05440]
100298573: interferon omega-1 [K05440]
100847720: interferon omega-1 [K05440]
104968438: interferon omega-1 [K05440]
IFN-TAU (509166): interferon-tau-like precursor [K05440]
513706: interferon omega-1 [K05440]
515485: interferon omega-1 [K05440]
515953: LOW QUALITY PROTEIN: interferon omega-1-like [K05440]
IFN-tau-c1 (528513): interferon tau c1 precursor [K05440]
617112: interferon omega-1 [K05440]
617135: interferon omega-1 [K05440]
618801: interferon omega-1 [K05440]
618943: LOW QUALITY PROTEIN: interferon omega-1 [K05440]
619113: interferon omega-1 [K05440]
781778: interferon omega-1 [K05440]
781853: interferon omega-1 [K05440]
781948: interferon omega-1 [K05440]
101908039: LOW QUALITY PROTEIN: interferon tau [K05440]
107132683: interferon omega-1-like [K05440]
132345930: interferon omega-1-like [K05440]
IFNK (100138192): interferon kappa [K05441]
IFNE (101904725): interferon epsilon isoform X1 [K05442]
IFNG (281237): interferon gamma precursor [K04687]
IL1A (281250): interleukin-1 alpha precursor [K04383]
IL1B (281251): interleukin-1 beta precursor [K04519]
IL1RN (281860): interleukin-1 receptor antagonist protein precursor [K05481]
IL36RN (518514): interleukin-36 receptor antagonist protein [K05483]
IL36A (523429): interleukin-36 alpha isoform X1 [K05484]
IL36B (100297786): interleukin-36 beta [K05486]
IL36G (615762): interleukin-36 gamma [K05487]
IL38 (615702): interleukin-1 family member 10 [K05488]
IL37 (786493): interleukin-37 [K05485]
IL18 (281249): interleukin-18 [K05482]
IL33 (507054): interleukin-33 [K12967]
IL17A (282863): interleukin-17A precursor [K05489]
IL17F (506030): interleukin-17F precursor [K05494]
IL17B (504992): interleukin-17B precursor [K05490]
IL17D (614982): interleukin-17D [K05492]
IL25 (526816): interleukin-25 isoform X2 [K05493]
100139916: uncharacterized protein LOC100139916 [K22632]
IL32 (505800): uncharacterized protein IL32 isoform X2 [K22632]
IL34 (508292): interleukin-34 precursor [K22633]
CSF1 (281094): macrophage colony-stimulating factor 1 precursor [K05453]
TNF (280943): tumor necrosis factor [K03156]
LTA (280845): lymphotoxin-alpha precursor [K05468]
LTB (529757): lymphotoxin-beta isoform X1 [K03157]
TNFSF14 (505521): tumor necrosis factor ligand superfamily member 14 [K05477]
FASLG (407111): tumor necrosis factor ligand superfamily member 6 [K04389]
TNFSF15 (514239): tumor necrosis factor ligand superfamily member 15 [K05478]
TNFSF10 (507215): tumor necrosis factor ligand superfamily member 10 [K04721]
EDA (616179): ectodysplasin-A [K05480]
NGF (281350): beta-nerve growth factor precursor [K02582]
TNFSF11 (513836): tumor necrosis factor ligand superfamily member 11 [K05473]
TNFSF12 (100551513): tumor necrosis factor ligand superfamily member 12 [K05474]
100568284: tumor necrosis factor ligand superfamily member 12 [K05474]
CD70 (522074): CD70 antigen [K05470]
TNFSF8 (574056): tumor necrosis factor ligand superfamily member 8 [K05471]
CD40LG (282387): CD40 ligand [K03161]
112445051: CD40 ligand [K03161]
TNFSF9 (521748): tumor necrosis factor ligand superfamily member 9 [K05472]
TNFSF4 (539800): tumor necrosis factor ligand superfamily member 4 [K05469]
TNFSF18 (768081): tumor necrosis factor ligand superfamily member 18 [K05479]
TNFSF13 (538567): tumor necrosis factor ligand superfamily member 13 [K05475]
TNFSF13B (504507): tumor necrosis factor ligand superfamily member 13B [K05476]
TGFB1 (282089): transforming growth factor beta-1 proprotein precursor [K13375]
TGFB2 (534069): transforming growth factor beta-2 proprotein precursor [K13376]
TGFB3 (538957): transforming growth factor beta-3 proprotein [K13377]
GDF15 (618677): growth/differentiation factor 15 precursor [K05504]
GDF2 (540384): growth/differentiation factor 2 precursor [K05503]
BMP10 (538874): bone morphogenetic protein 10 precursor [K22670]
INHA (281254): inhibin alpha chain precursor [K05500]
BMP3 (539527): bone morphogenetic protein 3 precursor [K05496]
GDF10 (539510): growth/differentiation factor 10 precursor [K22674]
GDF11 (540517): growth/differentiation factor 11 [K22679]
MSTN (281187): growth/differentiation factor 8 precursor [K05497]
INHBA (281867): inhibin beta A chain precursor [K04667]
INHBB (530430): inhibin beta B chain precursor [K22687]
GDF1 (104968455): embryonic growth/differentiation factor 1 [K05495]
GDF3 (786521): growth/differentiation factor 3 [K22672]
NODAL (530748): nodal homolog precursor [K04666]
GDF9 (282574): growth/differentiation factor 9 precursor [K22673]
INHBC (530785): inhibin beta C chain precursor [K22688]
INHBE (517587): inhibin beta E chain precursor [K22689]
AMH (280718): muellerian-inhibiting factor precursor [K04665]
BMP2 (615037): bone morphogenetic protein 2 precursor [K21283]
BMP4 (407216): bone morphogenetic protein 4 precursor [K04662]
GDF5 (539559): growth/differentiation factor 5 precursor [K04664]
GDF6 (407175): growth/differentiation factor 6 precursor [K20012]
GDF7 (286859): growth/differentiation factor 7 precursor [K20013]
BMP15 (353351): bone morphogenetic protein 15 precursor [K05498]
BMP5 (507682): bone morphogenetic protein 5 precursor [K04663]
BMP6 (617566): bone morphogenetic protein 6 isoform X1 [K16620]
BMP7 (540595): bone morphogenetic protein 7 precursor [K16621]
BMP8B (100296238): bone morphogenetic protein 8B [K16622]
BMP8A (788948): bone morphogenetic protein 8A precursor [K16622]
CCR8 (407772): C-C chemokine receptor type 8 [K04183]
CCR9 (530951): C-C chemokine receptor type 9 [K04184]
ACKR4 (281672): atypical chemokine receptor 4 [K04186]
CCR7 (510668): C-C chemokine receptor type 7 precursor [K04182]
CCR4 (408019): C-C chemokine receptor type 4 [K04179]
CCR5 (497017): C-C chemokine receptor type 5 [K04180]
CCR3 (408018): C-C chemokine receptor type 3 [K04178]
CCR2 (539002): C-C chemokine receptor type 2 [K04177]
CCR1 (407771): C-C chemokine receptor type 1 [K04176]
529196: C-C chemokine receptor type 1-like [K04176]
CCR10 (539108): C-C chemokine receptor type 10 [K04185]
CCR6 (519716): C-C chemokine receptor type 6 [K04181]
CXCR1 (281863): C-X-C chemokine receptor type 2 [K04175]
CXCR2 (782719): C-X-C chemokine receptor type 2 [K05050]
CXCR3 (497018): C-X-C chemokine receptor type 3 [K04188]
CXCR5 (497021): C-X-C chemokine receptor type 5 [K04190]
CXCR4 (281736): C-X-C chemokine receptor type 4 [K04189]
ACKR3 (509585): atypical chemokine receptor 3 [K04304]
CXCR6 (506807): C-X-C chemokine receptor type 6 [K04191]
XCR1 (617880): chemokine XC receptor 1 [K04193]
CX3CR1 (100124525): CX3C chemokine receptor 1 [K04192]
IL2RA (281861): interleukin-2 receptor subunit alpha precursor [K05068]
510185: interleukin-2 receptor subunit beta isoform X2 [K05069]
IL2RB (104968644): interleukin-2 receptor subunit beta [K05069]
IL2RG (281862): cytokine receptor common subunit gamma precursor [K05070]
IL4R (404154): interleukin-4 receptor subunit alpha precursor [K05071]
IL7R (521554): interleukin-7 receptor subunit alpha precursor [K05072]
IL9R (618294): interleukin-9 receptor isoform X3 [K05073]
IL15RA (615030): interleukin-15 receptor subunit alpha isoform X2 [K05074]
IL21R (617967): interleukin-21 receptor precursor [K05075]
529792: cytokine receptor-like factor 2 isoform X1 [K05078]
CRLF2 (132342113): cytokine receptor-like factor 2 isoform X1 [K05078]
IL3RA (100299249): interleukin-3 receptor subunit alpha isoform X3 [K04737]
132342083: interleukin-3 receptor subunit alpha-like isoform X1 [K04737]
CSF2RB (528530): cytokine receptor common subunit beta precursor [K04738]
IL5RA (615848): interleukin-5 receptor subunit alpha isoform X1 [K05067]
CSF2RA (100336606): uncharacterized protein CSF2RA isoform X1 [K05066]
IL13RA1 (407110): interleukin-13 receptor subunit alpha-1 precursor [K05076]
IL13RA2 (616008): interleukin-13 receptor subunit alpha-2 precursor [K05077]
EPOR (281144): erythropoietin receptor precursor [K05079]
GHR (280805): growth hormone receptor precursor [K05080]
PRLR (281422): prolactin receptor long isoform precursor [K05081]
MPL (528492): thrombopoietin receptor precursor [K05082]
CSF3R (132344945): granulocyte colony-stimulating factor receptor isoform X1 [K05061]
LEPR (497205): leptin receptor [K05062]
IL6R (507359): interleukin-6 receptor subunit alpha precursor [K05055]
IL6ST (522155): interleukin-6 receptor subunit beta isoform X2 [K05060]
IL11RA (508932): interleukin-11 receptor subunit alpha precursor [K05056]
IL12RB1 (524299): interleukin-12 receptor subunit beta-1 [K05063]
IL12RB2 (282452): interleukin-12 receptor subunit beta-2 precursor [K05064]
IL23R (614367): interleukin-23 receptor precursor [K05065]
IL27RA (514529): interleukin-27 receptor subunit alpha precursor [K19598]
IL31RA (522636): interleukin-31 receptor subunit alpha precursor [K22630]
CNTFR (539548): ciliary neurotrophic factor receptor subunit alpha precursor [K05059]
LIFR (539504): leukemia inhibitory factor receptor [K05058]
OSMR (514720): oncostatin-M-specific receptor subunit beta precursor [K05057]
IL10RA (513478): interleukin-10 receptor subunit alpha precursor [K05134]
IL10RB (767864): interleukin-10 receptor subunit beta precursor [K05135]
IL20RA (509038): interleukin-20 receptor subunit alpha precursor [K05136]
IL20RB (534581): interleukin-20 receptor subunit beta [K05137]
IL22RA1 (508044): interleukin-22 receptor subunit alpha-1 precursor [K05138]
IFNLR1 (616826): interferon lambda receptor 1 precursor [K05140]
IFNAR1 (282257): interferon alpha/beta receptor 1 precursor [K05130]
IFNAR2 (282258): interferon alpha/beta receptor 2 precursor [K05131]
IFNGR1 (508619): interferon gamma receptor 1 precursor [K05132]
IFNGR2 (514889): interferon gamma receptor 2 isoform X1 [K05133]
IL1R1 (515640): interleukin-1 receptor type 1 precursor [K04386]
IL1RAP (539334): interleukin-1 receptor accessory protein precursor [K04723]
IL1R2 (515700): interleukin-1 receptor type 2 precursor [K04387]
IL36R (522114): interleukin-1 receptor-like 2 precursor [K05172]
IL18R1 (407221): interleukin-18 receptor 1 isoform X2 [K05173]
IL18RAP (493716): interleukin-18 receptor accessory protein [K05174]
IL33R (520709): interleukin-1 receptor-like 1 precursor [K05171]
IL17RA (525040): interleukin-17 receptor A isoform X1 [K05164]
IL17RC (504855): interleukin-17 receptor C precursor [K05166]
IL17RB (533605): interleukin-17 receptor B [K05165]
IL17RE (783335): interleukin-17 receptor E isoform X1 [K05168]
CD4 (407098): T-cell surface glycoprotein CD4 precursor [K06454]
CSF1R (509418): macrophage colony-stimulating factor 1 receptor precursor [K05090; EC 2.7.10.1]
TNFRSF1A (282527): tumor necrosis factor receptor superfamily member 1A precursor [K03158]
TNFRSF1B (338033): tumor necrosis factor receptor superfamily member 1B precursor [K05141]
LTBR (504653): tumor necrosis factor receptor superfamily member 3 precursor [K03159]
TNFRSF6B (789154): tumor necrosis factor receptor superfamily member 6B precursor [K05143]
FAS (282488): tumor necrosis factor receptor superfamily member 6 precursor [K04390]
TNFRSF25 (783432): tumor necrosis factor receptor superfamily member 25 precursor [K05160]
784541: tumor necrosis factor receptor superfamily member 10A isoform X1 [K04722]
104968444: tumor necrosis factor receptor superfamily member 10C [K04722]
TNFRSF10D (782274): tumor necrosis factor receptor superfamily, member 10d, decoy with truncated death domain [K22702]
TNFRSF21 (537922): tumor necrosis factor receptor superfamily member 21 [K05157]
EDAR (613947): tumor necrosis factor receptor superfamily member EDAR [K05162]
EDA2R (100301324): tumor necrosis factor receptor superfamily member 27 [K05163]
NGFR (353110): tumor necrosis factor receptor superfamily member 16 precursor [K02583]
TNFRSF11B (523822): tumor necrosis factor receptor superfamily member 11B precursor [K05148]
TNFRSF11A (530884): tumor necrosis factor receptor superfamily member 11A isoform X3 [K05147]
TNFRSF12A (617439): tumor necrosis factor receptor superfamily member 12A isoform 1 precursor [K05149]
CD27 (512514): CD27 antigen precursor [K05144]
TNFRSF8 (614780): tumor necrosis factor receptor superfamily member 8 [K05145]
CD40 (286849): tumor necrosis factor receptor superfamily member 5 precursor [K03160]
TNFRSF9 (520341): tumor necrosis factor receptor superfamily member 9 [K05146]
TNFRSF4 (528782): tumor necrosis factor receptor superfamily member 4 precursor [K05142]
TNFRSF18 (516256): tumor necrosis factor receptor superfamily member 18 precursor [K05154]
TNFRSF17 (101908051): tumor necrosis factor receptor superfamily member 17 [K05153]
TNFRSF13B (617948): tumor necrosis factor receptor superfamily member 13B isoform X1 [K05150]
TNFRSF13C (618516): tumor necrosis factor receptor superfamily member 13C [K05151]
TNFRSF19 (768037): tumor necrosis factor receptor superfamily member 19 precursor [K05155]
RELT (505716): tumor necrosis factor receptor superfamily member 19L isoform X2 [K05156]
RELL2 (529327): RELT-like protein 2 [K26541]
RELL1 (768210): RELT-like protein 1 precursor [K26541]
TGFBR1 (282382): TGF-beta receptor type-1 precursor [K04674; EC 2.7.11.30]
TGFBR2 (535376): TGF-beta receptor type-2 precursor [K04388; EC 2.7.11.30]
ACVRL1 (534536): serine/threonine-protein kinase receptor R3 precursor [K13594; EC 2.7.11.30]
ACVR2A (281598): activin receptor type-2A precursor [K04670; EC 2.7.11.30]
BMPR2 (407127): bone morphogenetic protein receptor type-2 precursor [K04671; EC 2.7.11.30]
ACVR2B (282131): activin receptor type-2B precursor [K13596; EC 2.7.11.30]
ACVR1B (539315): activin receptor type-1B isoform X1 [K13567; EC 2.7.11.30]
ACVR1C (536380): activin receptor type-1C precursor [K13568; EC 2.7.11.30]
ACVR1 (338068): activin receptor type-1 precursor [K04675; EC 2.7.11.30]
AMHR2 (514963): anti-Muellerian hormone type-2 receptor precursor [K04672; EC 2.7.11.30]
BMPR1A (404101): bone morphogenetic protein receptor type-1A precursor [K04673; EC 2.7.11.30]
BMPR1B (407128): bone morphogenetic protein receptor type-1B [K13578; EC 2.7.11.30]

## References
Turner MD et al. Cytokines and chemokines: At the crossroads of cell signalling and inflammatory disease. Biochim Biophys Acta 1843:2563-2582 (2014) doi:10.1016/j.bbamcr.2014.05.014
Brocker C et al. Evolutionary divergence and functions of the human interleukin (IL) gene family. Hum Genomics 5:30-55 (2010) doi:10.1186/1479-7364-5-1-30
Akdis M et al. Interleukins (from IL-1 to IL-38), interferons, transforming growth factor beta, and TNF-alpha: Receptors, functions, and roles in diseases. J Allergy Clin Immunol 138:984-1010 (2016) doi:10.1016/j.jaci.2016.06.033
Boulanger MJ and Garcia KC. Shared cytokine signaling receptors: structural insights from the gp130 system. Adv Protein Chem 68:107-46 (2004) doi:10.1016/S0065-3233(04)68004-1
Allan SM et al. Interleukin-1 and neuronal injury. Nat Rev Immunol 5:629-40 (2005) doi:10.1038/nri1664
Lopetuso LR et al. Opposing Functions of Classic and Novel IL-1 Family Members in Gut Health and Disease. Front Immunol 4:181 (2013) doi:10.3389/fimmu.2013.00181
Iwakura Y et al. Functional specialization of interleukin-17 family members. Immunity 34:149-62 (2011) doi:10.1016/j.immuni.2011.02.012
Fischer P and Hilfiker-Kleiner D. Survival pathways in hypertrophy and heart failure: the gp130-STAT3 axis. Basic Res Cardiol 102:279-97 (2007) doi:10.1007/s00395-007-0658-z
Richards CD. The enigmatic cytokine oncostatin m and roles in disease. ISRN Inflamm 2013:512103 (2013) doi:10.1155/2013/512103
Zhang Q et al. Structures and biological functions of IL-31 and IL-31 receptors. Cytokine Growth Factor Rev 19:347-56 (2008) doi:10.1016/j.cytogfr.2008.08.003
Meenhuis A et al. The deubiquitinating enzyme DUB2A enhances CSF3 signalling by attenuating lysosomal routing of the CSF3 receptor. Biochem J 434:343-51 (2011) doi:10.1042/BJ20101628
de Weerd NA and Nguyen T. The interferons and their receptors--distribution and regulation. Immunol Cell Biol 90:483-91 (2012) doi:10.1038/icb.2012.9
Aggarwal BB. Signalling pathways of the TNF superfamily: a double-edged sword. Nat Rev Immunol 3:745-56 (2003) doi:10.1038/nri1184
Ashkenazi A. Targeting death and decoy receptors of the tumour-necrosis factor superfamily. Nat Rev Cancer 2:420-30 (2002) doi:10.1038/nrc821
Seeger P et al. The TGF-beta superfamily in dendritic cell biology. Cytokine Growth Factor Rev 26:647-57 (2015) doi:10.1016/j.cytogfr.2015.06.002
Wakefield LM and Hill CS. Beyond TGFbeta: roles of other TGFbeta superfamily members in cancer. Nat Rev Cancer 13:328-41 (2013) doi:10.1038/nrc3500
Mueller TD and Nickel J. Promiscuity and specificity in BMP receptor activation. FEBS Lett 586:1846-59 (2012) doi:10.1016/j.febslet.2012.02.043
